# Tapbp
Organism: Rattus norvegicus (translated from human by orthology)
Evidence: text mining, prediction, high-throughput screens or automatic expansion of pathway diagrams; not curated as such by hand
Identifier: A0A8I5ZLY7

Text-mined or predicted regulation:
Transcription factors without a cited paper, each regulates transcription of Tapbp: A0A8I5ZJF5, Foxj2, Neurod1, Rfx1, Usf2 [ReMap, DoRothEA confidence D]; A0A8I5ZMQ8, E2f4, Egr1, Ets1, Hnf4a, Mitf, Zfp263 [PAZAR, DoRothEA confidence D]